A KEGG organism pathway
Organism: Theileria parva (Eukaryotes > Protists > Alveolates > Apicomplexans)
Genes are placed on KEGG's reference pathway by orthology. The organism may not use every step.

[Reactions]
- L-Proline => Hydroxyproline. L-Proline + 2-Oxoglutarate + Oxygen <=> Hydroxyproline + Succinate + CO2 (R01252, EC 1.14.11.2). Catalysed by prolyl 4-hydroxylase: TP03_0420.
- L-erythro-4-Hydroxyglutamate => (4R)-4-Hydroxy-2-oxoglutarate. L-erythro-4-Hydroxyglutamate + 2-Oxoglutarate <=> (4R)-4-Hydroxy-2-oxoglutarate + L-Glutamate (R05052, EC 2.6.1.1). Catalysed by aspartate aminotransferase, cytoplasmic: TP02_0046.

Name of this pathway: Arginine and proline metabolism - Theileria parva
KEGG pathway tpv00330
Class: Metabolism > Amino acid metabolism
